One subsystem of AGORA2 Prevotella dentalis DSM 3688, a genome-scale metabolic model of Prevotella dentalis DSM 3688, version 2.01: 7 reactions.
Reactions are grouped by the subsystem they have in other AGORA2 strains.

- Citrate [periplasm] + H+ [periplasm] + Zinc [periplasm] <=> Citrate [cytoplasm] + H+ [cytoplasm] + Zinc [cytoplasm]. Citrate transport in via Zn complex, periplasmatic, no gene assigned.
- R-6-Hydroxywarfarin Glucuronate [extracellular] <=> R-6-Hydroxywarfarin Glucuronate [periplasm]. R-6-Hydroxywarfarin Glucuronate diffusion extracellular to periplasm, no gene assigned.
- R-6-Hydroxywarfarin [extracellular] <=> R-6-Hydroxywarfarin [periplasm]. R-6-Hydroxywarfarin diffusion extracellular to periplasm, no gene assigned.
- R-7-Hydroxy Warfarin Glucuronate [extracellular] <=> R-7-Hydroxy Warfarin Glucuronate [periplasm]. R-7-Hydroxy Warfarin Glucuronate diffusion extracellular to periplasm, no gene assigned.
- R-7-Hydroxywarfarin [extracellular] <=> R-7-Hydroxywarfarin [periplasm]. R-7-Hydroxywarfarin diffusion extracellular to periplasm, no gene assigned.
- R-8-Hydroxywarfarin Glucuronate [extracellular] <=> R-8-Hydroxywarfarin Glucuronate [periplasm]. R-8-Hydroxywarfarin Glucuronate diffusion extracellular to periplasm, no gene assigned.
- R-8-Hydroxywarfarin [extracellular] <=> R-8-Hydroxywarfarin [periplasm]. R-8-Hydroxywarfarin diffusion extracellular to periplasm, no gene assigned.

Subsystem: Transport